Organism: Sorghum bicolor
Source: MapMan bin assignment (PLAZA 5.0)

Genes assigned to this bin (3):
- LOC8063956 (ent-kaur-16-ene synthase, chloroplastic)
- LOC8071951 (ent-kaur-16-ene synthase, chloroplastic)
- LOC8072328 (acyclic sesquiterpene synthase)

MapMan bin: Phytohormone action > gibberellin > biosynthesis > ent-kaurene synthase
Identifier: 11.6.1.2
Parent bin: Phytohormone action > gibberellin > biosynthesis
